Organism: Trametes coccinea BRFM310. Proteins placed by automatic annotation (unreviewed entries).

Sub-pathway: (R)-pantoate from 3-methyl-2-oxobutanoate
Step 1 of 2: 3-methyl-2-oxobutanoate hydroxymethyltransferase (EC 2.1.2.11). Genes: PYCCODRAFT_1480363 (A0A1Y2IDP2)
  (6R)-5,10-methylene-5,6,7,8-tetrahydrofolate + 3-methyl-2-oxobutanoate + H2O = 2-dehydropantoate + (6S)-5,6,7,8-tetrahydrofolate [RHEA:11824]

Sub-pathway: (R)-pantothenate from (R)-pantoate and beta-alanine
Step 1 of 1: pantoate--beta-alanine ligase (AMP-forming) (EC 6.3.2.1). Genes: PYCCODRAFT_1443640 (A0A1Y2IUR3)
  (R)-pantoate + beta-alanine + ATP = (R)-pantothenate + AMP + diphosphate + H(+) [RHEA:10912]

Pathway: (R)-pantothenate biosynthesis (cofactor biosynthesis) in Trametes coccinea BRFM310.
